Organism: Neorickettsia risticii str. Illinois. Proteins placed by automatic annotation (unreviewed entries).

Member: UDP-N-acetylmuramate dehydrogenase (EC 1.3.1.98). Genes: murB (NRI_0565, C6V576)
  UDP-N-acetyl-alpha-D-muramate + NADP(+) = UDP-N-acetyl-3-O-(1-carboxyvinyl)-alpha-D-glucosamine + NADPH + H(+) [RHEA:12248]

Pathway: peptidoglycan biosynthesis (cell wall biogenesis) in Neorickettsia risticii str. Illinois.
